EMBL GEMs Sulfitobacter brevis DSM 11443: Membrane Metabolism
Organism: Sulfitobacter brevis DSM 11443
10 reactions and 1 gene.
The model file names no subsystems; reactions are grouped by the subsystem or pathway that their identifiers have in BiGG, VMH, KEGG or MetaCyc, so a group may be only a fragment of its pathway.

1. FASm220
   3 H+ + (S)-Methylmalonyl-CoA + 2 Nicotinamide adenine dinucleotide phosphate - reduced + Arachidic acid → CO2 + Coenzyme A + H2O + 2 Nicotinamide adenine dinucleotide phosphate + Methyl behenic acid  (cytosol)
   Genes: WP_093922301.1

2. FASm240
   3 H+ + (S)-Methylmalonyl-CoA + 2 Nicotinamide adenine dinucleotide phosphate - reduced + Methyl behenic acid → CO2 + Coenzyme A + H2O + 2 Nicotinamide adenine dinucleotide phosphate + Dimethyl lignoceric acid  (cytosol)
   Genes: WP_093922301.1

3. FASm260
   3 H+ + (S)-Methylmalonyl-CoA + 2 Nicotinamide adenine dinucleotide phosphate - reduced + Dimethyl lignoceric acid → CO2 + Coenzyme A + H2O + 2 Nicotinamide adenine dinucleotide phosphate + Tri-methyl hexacosanoate  (cytosol)
   Genes: WP_093922301.1

4. FASm280
   3 H+ + (S)-Methylmalonyl-CoA + 2 Nicotinamide adenine dinucleotide phosphate - reduced + Tri-methyl hexacosanoate → CO2 + Coenzyme A + H2O + 2 Nicotinamide adenine dinucleotide phosphate + Tetra-methyl octacosanoate  (cytosol)
   Genes: WP_093922301.1

5. PDIMAS
   2 H+ + 2 Tetra-methyl octacosanoate + Phthiocerol A → 2 H2O + Phthiocerol dimycocerosate A (Mtb)  (cytosol)

6. GGLUCT2
   5 L Glutamyl L alanine → L-Alanine + 5-Oxoproline  (cytosol)

7. PREPTHS
   14 H+ + 2 Malonyl-CoA + 2 (S)-Methylmalonyl-CoA + 10 Nicotinamide adenine dinucleotide phosphate - reduced + Eicosanoyl-ACP (n-C20:0) → 2 CO2 + 4 Coenzyme A + 5 H2O + 10 Nicotinamide adenine dinucleotide phosphate + Phthiocerol precursor bound ACP  (cytosol)

8. PREPHACPH
   H2O + Phthiocerol precursor bound ACP → Acyl carrier protein + H+ + Phthiocerol precursor  (cytosol)

9. PHTHDLS
   H+ + Phthiocerol precursor → CO2 + Phthiodolone  (cytosol)

10. PHTHS
   S-Adenosyl-L-methionine + Nicotinamide adenine dinucleotide phosphate - reduced + Phthiodolone → S-Adenosyl-L-homocysteine + Nicotinamide adenine dinucleotide phosphate + Phthiocerol A  (cytosol)